# Ascorbate and aldarate metabolism - Mycobacterium saskatchewanense
KEGG pathway msak00053
Organism: Mycobacterium saskatchewanense (Prokaryotes > Bacteria > Actinomycetota > Mycobacterium)
Genes are placed on KEGG's reference pathway by orthology. The organism may not use every step.
Class: Metabolism > Carbohydrate metabolism

UDP-GlcA/GalA biosynthesis, UDP-Glc => UDP-GlcA => UDP-GalA (module M00999, complete in this genome):
1. UDP-glucose => UDP-glucuronate. UDP-glucose + H2O + 2 NAD+ <=> UDP-glucuronate + 2 NADH + 2 H+ (R00286, EC 1.1.1.22). Catalysed by UDPglucose 6-dehydrogenase: udgA (MSAS_39420).
2. UDP-glucuronate <=> UDP-D-galacturonate (R01385, EC 5.1.3.6). Catalysed by UDP-glucuronate 4-epimerase: MSAS_08290.

Further reactions:
D-Glucuronolactone <=> D-Glucarate. D-Glucuronolactone + NAD+ + 2 H2O <=> D-Glucarate + NADH + H+ (R02957, EC 1.2.1.3). Catalysed by aldehyde dehydrogenase (NAD+): MSAS_51610, MSAS_56010, MSAS_15580, MSAS_17620, MSAS_18120, aldA_1 (MSAS_20880), aldA_2 (MSAS_21520), MSAS_25960, aldA_3 (MSAS_27640), MSAS_36790, MSAS_38010, MSAS_46230.
2,5-Dioxopentanoate <=> 2-Oxoglutarate. 2,5-Dioxopentanoate + NADP+ + H2O <=> 2-Oxoglutarate + NADPH + H+ (R00264, EC 1.2.1.3). Catalysed by aldehyde dehydrogenase (NAD+): MSAS_51610, MSAS_56010, MSAS_15580, MSAS_17620, MSAS_18120, aldA_1, aldA_2, MSAS_25960, aldA_3, MSAS_36790, MSAS_38010, MSAS_46230.

Modules complete in this genome:
UDP-GlcA/GalA biosynthesis, UDP-Glc => UDP-GlcA => UDP-GalA (M00999)
